NAD Metabolism in Caldimicrobium thiodismutans TF1
Subsystem of EMBL GEMs Caldimicrobium thiodismutans TF1, a genome-scale metabolic model of Caldimicrobium thiodismutans TF1. It holds 3 reactions and 1 gene.
The model file names no subsystems; reactions are grouped by the subsystem or pathway that their identifiers have in BiGG, VMH, KEGG or MetaCyc, so a group may be only a fragment of its pathway.

1. Nicotinamide ribonucleotide phosphohydrolase, EC 3.1.3.5
   H2O + NMN => Phosphate + N Ribosylnicotinamide C11H15N2O5  (cytosol)
   Genes: surE

2. Nicotinate D-ribonucleotide synthase (ATP), EC 2.7.1.173
   ATP + Nicotinate D-ribonucleoside => ADP + H+ + Nicotinate D-ribonucleotide  (cytosol)

3. 5'-nucleotidase, EC 3.1.3.5
   H2O + Nicotinate D-ribonucleotide => Phosphate + Nicotinate D-ribonucleoside  (cytosol)
   Genes: surE